Organism: Anthoceros agrestis
Source: MapMan bin assignment (PLAZA 5.0)

Genes assigned to this bin (1):
- AagrBONN_evm.TU.Sc2ySwM_228.3176

MapMan bin: RNA biosynthesis > RNA polymerase II-dependent transcription > transcription co-activation > TAF module shared with SAGA/TFIId complexes > component TAF5
Identifier: 15.3.4.1.1
Parent bin: RNA biosynthesis > RNA polymerase II-dependent transcription > transcription co-activation > TAF module shared with SAGA/TFIId complexes
